A KEGG organism pathway
Organism: Leptospira interrogans serovar Copenhageni (Prokaryotes > Bacteria > Spirochaetota > Leptospira)
Genes are placed on KEGG's reference pathway by orthology. The organism may not use every step.

[Reactions]
* L-Selenocysteine => L-Alanine + Hydrogen selenide. L-Selenocysteine + Reduced acceptor <=> Hydrogen selenide + L-Alanine + Acceptor (R03599, EC 4.4.1.16). Catalysed by cysteine desulfurase / selenocysteine lyase: LIC_10634, csdB (LIC_20204).
* Selenate => Adenylyl selenate. ATP + Selenate <=> Diphosphate + Adenylyl selenate (R04929, EC 2.7.7.4). Catalysed by sulfate adenylyltransferase subunit 1: cysN (LIC_13370); sulfate adenylyltransferase subunit 2: cysD (LIC_13371).
* L-Selenocysteine => L-Selenocystathionine. O-Phosphorylhomoserine + L-Selenocysteine <=> L-Selenocystathionine + Orthophosphate (R04944, EC 2.5.1.48). Catalysed by cystathionine gamma-synthase: met-7 (LIC_10101).
* Selenohomocysteine => L-Selenomethionine. Selenohomocysteine + 5-Methyltetrahydropteroyltri-L-glutamate <=> L-Selenomethionine + Tetrahydropteroyltri-L-glutamate (R09365, EC 2.1.1.13). Catalysed by 5-methyltetrahydrofolate--homocysteine methyltransferase: metH (LIC_20085).
* L-Selenomethionine => Selenomethionyl-tRNA(Met). ATP + L-Selenomethionine + tRNA(Met) <=> AMP + Diphosphate + Selenomethionyl-tRNA(Met) (R04773, EC 6.1.1.10). Catalysed by methionyl-tRNA synthetase: metG (LIC_13129).
* L-Selenocysteine => L-Selenocystathionine. O-Succinyl-L-homoserine + L-Selenocysteine <=> L-Selenocystathionine + Succinate (R04946, EC 2.5.1.48). Catalysed by cystathionine gamma-synthase: met-7.
* Selenite => Hydrogen selenide. Hydrogen selenide + 3 NADP+ + 3 H2O <=> Selenite + 3 NADPH + 5 H+ (R03596, EC 1.8.1.9). Catalysed by thioredoxin reductase (NADPH): trxB (LIC_11470).
* Methylselenic acid => Methaneselenol. 2 NADPH + 2 H+ + Methylselenic acid <=> 2 NADP+ + 2 H2O + Methaneselenol (R09372, EC 1.8.1.9). Catalysed by thioredoxin reductase (NADPH): trxB.

[Compounds on the reference map, across all species]
Protein; L-Alanine; Hydrogen selenide; Dimethyl selenide; Selenophosphoric acid; L-Selenomethionine; Selenomethionyl-tRNA(Met); Selenite; Adenylyl selenate; L-Selenocysteine; Se-Methyl-L-selenocysteine; Se-Methylselenomethionine; gamma-Glutamyl-Se-methylselenocysteine; Selenate; Selenohomocysteine; L-Selenocystathionine; Methaneselenol; L-Seryl-tRNA(Sec); L-Selenocysteinyl-tRNA(Sec); O-Phosphoseryl-tRNA(Sec); Selenodiglutathione; Glutathioselenol; Trimethylselenonium; 1-Methylseleno-N-acetyl-D-galactosamine; Methylselenic acid; Methylselenopyruvate; Methylselenocysteine Se-oxide

Name of this pathway: Selenocompound metabolism - Leptospira interrogans serovar Copenhageni
KEGG pathway lic00450
Class: Metabolism > Metabolism of other amino acids
